pyrimidine deoxyribonucleotides de novo biosynthesis III in Chlorella ohadii
Subsystem of Chlorella Ohadii GEM (fayazsoleymani/c_ohadii_GEM), a genome-scale metabolic model of Chlorella ohadii. It holds 6 reactions and 10 genes.

1. dTDP kinase, EC 2.7.4.6
   dTDP + ATP → dTTP + ADP  (cytoplasm)
   Genes: (KAI7844367.1 and KAI7845218.1 and KAI7845554.1) or KAI7839914.1 or KAI7840054.1

2. dUTP diphosphatase;dUTP pyrophosphohydrolase;deoxyuridine 5'-triphosphate nucleotidohydrolase, EC 3.6.1.23, 3.6.1.9
   H2O + dUTP → H+ + diphosphate + dUMP  (mitochondrion)
   Genes: KAI7844965.1

3. UDP reductase, EC 1.17.4.1
   Red-Thioredoxin + UDP → dUDP + Ox-Thioredoxin + H2O  (cytoplasm)
   Genes: KAI7846232.1 or KAI7836306.1 or KAI7846233.1 or KAI7841796.1

4. dUDP kinase, EC 2.7.4.6
   dUDP + ATP → dUTP + ADP  (cytoplasm)
   Genes: (KAI7844367.1 and KAI7845218.1) or KAI7840054.1

5. CDP reductase, EC 1.17.4.1
   CDP + Red-Thioredoxin → dCDP + Ox-Thioredoxin + H2O  (cytoplasm)
   Genes: KAI7846232.1 or KAI7836306.1 or KAI7846233.1 or KAI7841796.1

6. dCDP kinase, EC 2.7.4.6
   dCDP + ATP → ADP + dCTP  (cytoplasm)
   Genes: (KAI7844367.1 and KAI7845218.1 and KAI7845554.1) or KAI7839914.1 or KAI7840054.1